# Protein modification > targeting peptide maturation > mitochondrion > preprotein processing peptidase (ICP55)

Organism: Anthoceros agrestis
Source: MapMan bin assignment (PLAZA 5.0)

Genes assigned to this bin (2):
- AagrBONN_evm.TU.Sc2ySwM_117.2163
- AagrBONN_evm.TU.Sc2ySwM_117.3324

Identifier: 18.11.2.3
Parent bin: Protein modification > targeting peptide maturation > mitochondrion
